L-cysteine biosynthesis in Huiozyma naganishii CBS 8797

Class: Amino-acid biosynthesis. Proteins placed by automatic annotation (unreviewed entries).

Sub-pathway: L-cysteine from L-homocysteine and L-serine
Step 1 of 2: cystathionine beta-synthase (EC 4.2.1.22). Genes: KNAG0J02670 (KNAG_0J02670, J7SAP1)
  L-homocysteine + L-serine = L,L-cystathionine + H2O [RHEA:10112]
